Organism: Flavobacterium nackdongense. Proteins placed by automatic annotation (unreviewed entries).

Sub-pathway: lipid IV(A) from (3R)-3-hydroxytetradecanoyl-[acyl-carrier-protein] and UDP-N-acetyl-alpha-D-glucosamine
Step 2 of 6: UDP-3-O-acyl-N-acetylglucosamine deacetylase (EC 3.5.1.108); 3-hydroxyacyl-[acyl-carrier-protein] dehydratase (EC 4.2.1.59). Genes: fabZ (E1750_01585, A0A4V1AGC3)
  a UDP-3-O-[(3R)-3-hydroxyacyl]-N-acetyl-alpha-D-glucosamine + H2O = a UDP-3-O-[(3R)-3-hydroxyacyl]-alpha-D-glucosamine + acetate [RHEA:67816]
  a (3R)-hydroxyacyl-[ACP] = a (2E)-enoyl-[ACP] + H2O [RHEA:13097]
Step 6 of 6: tetraacyldisaccharide 4'-kinase (EC 2.7.1.130). Genes: lpxK (E1750_04530, A0A4P6Y6N3)
  a lipid A disaccharide + ATP = a lipid IVA + ADP + H(+) [RHEA:67840]

Pathway: lipid IV(A) biosynthesis (glycolipid biosynthesis) in Flavobacterium nackdongense.
